# Dorso-ventral axis formation - Anopheles gambiae (malaria mosquito)
KEGG pathway aga04320
Organism: Anopheles gambiae (malaria mosquito) (Eukaryotes > Animals > Insects > Diptera)
The steps and any description are KEGG's general ones. This genome's genes are matched to them by orthology.
Class: Organismal Systems > Development and regeneration

Interactions and regulation (reference wiring, genes placed by orthology)
Key: -> activation, -| inhibition, => induced expression, =| repressed expression, --- binding, -+- dissociation, ..> indirect effect, -/- lost interaction, ... state change.
Egfr -> drk
Ras85D --- drk
Ras85D -> 1278538 [BRAF]
1278538 [BRAF] phosphorylates Dsor1
Dsor1 phosphorylates rl
rl phosphorylates pnt
pnt -| br

Genes
Egfr (1275679): epidermal growth factor receptor isoform X1 [K04361; EC 2.7.10.1]
drk (1280872): growth factor receptor-bound protein 2 [K04364]
Ras85D (1269341): GTPase HRas [K07827]
1278538: raf homolog serine/threonine-protein kinase Raf isoform X1 [K04365; EC 2.7.11.1]
Dsor1 (1282062): dual specificity mitogen-activated protein kinase kinase dSOR1 [K04368; EC 2.7.12.2]
rl (1280167): mitogen-activated protein kinase ERK-A isoform X2 [K04371; EC 2.7.11.24]
pnt (1275912): ETS-like protein pointed isoform X3 [K02678]
br (3290570): broad-complex core protein isoform X1 [K02174]
N (1270506): neurogenic locus Notch protein isoform X1 [K02599]
1277382: beta-1,4-mannosyltransferase egh [K02359; EC 2.4.1.-]
1281158: beta-1,3-galactosyltransferase brn [K02175; EC 2.4.1.62, 2.4.1.-]
enc (1276282): protein encore isoform X1 [K02360]
4576976: uncharacterized protein LOC4576976 isoform X1 [K02602]
1279829: protein argonaute-3 [K02156]
1270718: protein aubergine [K02156]
aub (1271402): protein aubergine [K02156]
1271847: RNA-binding protein squid isoform X1 [K03102]
4576768: RNA-binding protein squid [K03102]
